A KEGG organism pathway
Organism: Corynebacterium pseudogenitalium (Prokaryotes > Bacteria > Actinomycetota > Corynebacterium)
Genes are placed on KEGG's reference pathway by orthology. The organism may not use every step.
Only part of this genome's gene assignments is listed here.

Genes:
- ligA (KBP54_05075): DNA ligase (NAD+) [K01972; EC 6.5.1.2]
- dnaB (KBP54_10445): replicative DNA helicase [K02314; EC 5.6.2.3]
- dnaG (KBP54_08155): DNA primase [K02316; EC 2.7.7.101]
- polA (KBP54_05420): DNA polymerase I [K02335; EC 2.7.7.7]
- dnaE (KBP54_07325): DNA polymerase III subunit alpha [K02337; EC 2.7.7.7]
- dnaN (KBP54_00010): DNA polymerase III subunit beta [K02338; EC 2.7.7.7]
- holA (KBP54_08435): DNA polymerase III subunit delta [K02340; EC 2.7.7.7]
- KBP54_00730: DNA polymerase III subunit gamma and tau [K02343; EC 2.7.7.7]
- KBP54_07815: bifunctional RNase H/acid phosphatase [K22316; EC 3.1.26.4, 3.1.3.73]

This pathway is DNA replication - Corynebacterium pseudogenitalium.
KEGG pathway cpsl03030
Class: Genetic Information Processing > Replication and repair
